Organism: Bergeyella cardium. Proteins placed by automatic annotation (unreviewed entries).

Sub-pathway: FMN from riboflavin (ATP route)
Step 1 of 1: riboflavin kinase (EC 2.7.1.26); FAD synthase (EC 2.7.7.2). Genes: DBX24_01425 (A0A6P1QVE2)
  riboflavin + ATP = FMN + ADP + H(+) [RHEA:14357]
  FMN + ATP + H(+) = FAD + diphosphate [RHEA:17237]

Pathway: FMN biosynthesis (cofactor biosynthesis) in Bergeyella cardium.
